Organism: Neisseria cinerea. Proteins placed by automatic annotation (unreviewed entries).

Member: UDP-glucose 4-epimerase (EC 5.1.3.2). Genes: galE (I6G28_00390, A0A7T3BM09)
  UDP-alpha-D-glucose = UDP-alpha-D-galactose [RHEA:22168]

Pathway: galactose metabolism (carbohydrate metabolism) in Neisseria cinerea.
